Organism: Blastococcus haudaquaticus. Proteins placed by automatic annotation (unreviewed entries).

Sub-pathway: malonate and urea from uracil
Step 2 of 3: barbiturase (EC 3.5.2.1). Genes: SAMN06272739_4340 (A0A286H7L3)
  barbiturate + H2O = 3-oxo-3-ureidopropanoate [RHEA:18653]

Pathway: uracil degradation via oxidative pathway (pyrimidine metabolism) in Blastococcus haudaquaticus.
